L-alanine degradation via dehydrogenase pathway in Streptomyces lonarensis

Class: Amino-acid degradation. Proteins placed by automatic annotation (unreviewed entries).

Sub-pathway: NH(3) and pyruvate from L-alanine
Step 1 of 1: alanine dehydrogenase (EC 1.4.1.1). Genes: ald (HCN56_19485, A0A7X6D433)
  L-alanine + NAD(+) + H2O = pyruvate + NH4(+) + NADH + H(+) [RHEA:18405]
